MapMan bin: RNA processing > RNA 3'-end processing > mRNA polyadenylation > Cleavage and Polyadenylation Specificity Factor (CPSF) complex > component Symplekin/Pta1
Species: Acer truncatum
Database: MapMan bin assignment (PLAZA 5.0)
Identifier: 16.3.1.2.9
Parent bin: RNA processing > RNA 3'-end processing > mRNA polyadenylation > Cleavage and Polyadenylation Specificity Factor (CPSF) complex

Genes assigned to this bin (2):
- Atru.chr13.928
- Atru.chr8.2247
